Naphthalene degradation in Enhydrobacter aerosaccus ATCC 27094
Subsystem of AGORA2 Enhydrobacter aerosaccus ATCC 27094, a genome-scale metabolic model of Enhydrobacter aerosaccus ATCC 27094, version 2.01. It holds 3 reactions and 1 gene.

1. salicylate,NADH:oxygen oxidoreductase, EC 1.14.13.1
   4-Hydroxymethylsalicylate + 2 H+ + NADH + O2 → 4-Hydroxymethylcatechol + CO2 + H2O + NAD+  (cytosol)
   Genes: Enhydrobacter_aerosaccus_ATCC_27094__.RAST.CDS.5602

2. salicylate,NADH:oxygen oxidoreductase, EC 1.14.13.1
   2 H+ + m-Cresotic acid + NADH + O2 → 4-Methylcatechol + CO2 + H2O + NAD+  (cytosol)
   Genes: Enhydrobacter_aerosaccus_ATCC_27094__.RAST.CDS.5602

3. salicylate,NADH:oxygen oxidoreductase, EC 1.14.13.1
   3-Methylsalicylate + 2 H+ + NADH + O2 → 3-Methylcatechol + CO2 + H2O + NAD+  (cytosol)
   Genes: Enhydrobacter_aerosaccus_ATCC_27094__.RAST.CDS.5602